Organism: Marivivens LCG002, genome GCF_030264275.1 (Alphaproteobacteria); 12 of 16 orthologous groups of one pathway present.

- RsmA, 16S rRNA A1518 and A1519 N6-dimethyltransferase RsmA/KsgA/DIM1 (COG0030; EC 2.1.1.182): QQG91_RS05445 (WP_285771955.1, 280 aa)
- RsmB, 16S rRNA C967 or C1407 C5-methylase, RsmB/RsmF family (COG0144; EC 2.1.1.176): QQG91_RS06080 (WP_285772077.1, 385 aa), QQG91_RS13290 (WP_285770697.1, 424 aa), QQG91_RS15100 (WP_285772382.1, 430 aa)
- RsmC, 16S rRNA G1207 or 23S rRNA G1835 methylase RsmC/RlmG (COG2813; EC 2.1.1.172;EC 2.1.1.174): QQG91_RS12595 (WP_285770575.1, 322 aa)
- RsmD, 16S rRNA G966 N2-methylase RsmD (COG0742; EC 2.1.1.171): QQG91_RS00565 (WP_285771040.1, 185 aa)
- RsmE, 16S rRNA U1498 N3-methylase RsmE (COG1385; EC 2.1.1.193): QQG91_RS12885 (WP_285770630.1, 240 aa)
- RsmG, 16S rRNA G527 N7-methylase RsmG (COG0357; EC 2.1.1.170): QQG91_RS14150 (WP_285770863.1, 202 aa)
- RmsH, 16S rRNA C1402 N4-methylase RsmH (COG0275; EC 2.1.1.199): QQG91_RS04140 (WP_285771715.1, 322 aa)
- RsmI, 16S rRNA C1402 (ribose-2'-O) methylase RsmI (COG0313; EC 2.1.1.198): QQG91_RS10975 (WP_285770271.1, 286 aa)
- RimM, 16S rRNA maturation factor RimM (COG0806): QQG91_RS12480 (WP_285770553.1, 175 aa)
- RsuA, 16S rRNA U516 or 23S rRNA U2605 pseudouridylate synthase RsuA (COG1187; EC 5.4.99.19): QQG91_RS03485 (WP_285771597.1, 318 aa), QQG91_RS04355 (WP_285771758.1, 208 aa), QQG91_RS15230 (WP_285772404.1, 244 aa)
- YbeY, 16S rRNA maturation RNase YbeY (COG0319): QQG91_RS01670 (WP_285771251.1, 167 aa)
- RlmE, 16S rRNA U1369 methylase RlmE/FtsJ (COG0293): QQG91_RS06130 (WP_285772087.1, 261 aa)
Not found in this genome: IMP4 (COG2136), Nop10 (COG2260), Tsr3 (COG2042), GAR1 (COG3277)

Pathway or system: 16S rRNA modification.
